Pathway: Hematopoietic cell lineage - Meriones unguiculatus (Mongolian gerbil)
KEGG pathway mun04640
Organism: Meriones unguiculatus (Mongolian gerbil) (Eukaryotes > Animals > Mammals > Rodents)
The steps and any description are KEGG's general ones. This genome's genes are matched to them by orthology.
Class: Organismal Systems > Immune system

Genes:
Dntt (110546318): DNA nucleotidylexotransferase isoform X3 [K00977; EC 2.7.7.31]
Cd38 (110559148): ADP-ribosyl cyclase/cyclic ADP-ribose hydrolase 1 [K01242; EC 3.2.2.6, 2.4.99.20]
Mme (110553985): neprilysin [K01389; EC 3.4.24.11]
Tnf (110560136): LOW QUALITY PROTEIN: tumor necrosis factor [K03156]
Cd55 (110550315): complement decay-accelerating factor isoform X1 [K04006]
Cd59 (110556840): CD59 glycoprotein [K04008]
Il1a (110551396): interleukin-1 alpha [K04383]
Il1r1 (110559960): interleukin-1 receptor type 1 isoform X1 [K04386]
Il1r2 (110561822): interleukin-1 receptor type 2 isoform X1 [K04387]
Cd14 (110557360): monocyte differentiation antigen CD14 [K04391]
Il1b (110551400): interleukin-1 beta [K04519]
110561719: interleukin 3 [K04736]
Il3ra (110543786): interleukin-3 receptor subunit alpha isoform X1 [K04737]
Il6r (110554248): interleukin 6 receptor [K05055]
Il11ra (110547120): interleukin-11 receptor subunit alpha isoform X4 [K05056]
Csf3r (110540287): granulocyte colony-stimulating factor receptor [K05061]
110566611: granulocyte-macrophage colony-stimulating factor receptor subunit alpha-like isoform X1 [K05066]
Il5ra (110555889): interleukin-5 receptor subunit alpha [K05067]
Il2ra (110556899): interleukin-2 receptor subunit alpha [K05068]
Il4r (110564641): interleukin-4 receptor subunit alpha isoform X1 [K05071]
Il9r (110561264): interleukin-9 receptor isoform X1 [K05073]
Epor (110552478): erythropoietin receptor isoform X1 [K05079]
Csf1r (110546688): macrophage colony-stimulating factor 1 receptor [K05090; EC 2.7.10.1]
Kit (110565064): mast/stem cell growth factor receptor Kit isoform X1 [K05091; EC 2.7.10.1]
Il6 (110539463): interleukin-6 [K05405]
Il11 (110561070): interleukin-11 [K05417]
Csf3 (110558489): granulocyte colony-stimulating factor [K05423]
Csf2 (110561713): granulocyte-macrophage colony-stimulating factor [K05427]
Il5 (110548757): interleukin-5 [K05428]
Il4 (110548759): interleukin-4 [K05430]
Il7 (110556314): interleukin-7 [K05431]
Epo (110556771): erythropoietin isoform X2 [K05437]
Csf1 (110545505): macrophage colony-stimulating factor 1 isoform X1 [K05453]
Kitlg (110559281): kit ligand isoform X1 [K05461]
Cd44 (110542659): CD44 antigen isoform X1 [K06256]
Cd36 (110564451): platelet glycoprotein 4 [K06259]
Gp5 (110552512): platelet glycoprotein V [K06260]
Gp1bb (110553337): platelet glycoprotein Ib beta chain [K06262]
Gp9 (110539499): platelet glycoprotein IX [K06263]
Cd1d (110551628): antigen-presenting glycoprotein CD1d isoform X1 [K06448]
Cd2 (110556640): T-cell surface antigen CD2 [K06449]
110549118: T-cell surface glycoprotein CD3 delta chain [K06450]
110549111: T-cell surface glycoprotein CD3 epsilon chain [K06451]
110549119: T-cell surface glycoprotein CD3 gamma chain [K06452]
Cd4 (110548574): T-cell surface glycoprotein CD4 isoform X1 [K06454]
Cd5 (110548059): T-cell surface glycoprotein CD5 [K06455]
Cd7 (110548857): T-cell antigen CD7 [K06457]
Cd8a (110562260): T-cell surface glycoprotein CD8 alpha chain [K06458]
Cd8b (110562253): T-cell surface glycoprotein CD8 beta chain isoform X1 [K06459]
Cd9 (110548602): CD9 antigen [K06460]
Itgam (110564544): integrin alpha-M [K06461]
Cd19 (110548014): B-lymphocyte antigen CD19 isoform X1 [K06465]
Ms4a1 (110548066): B-lymphocyte antigen CD20 [K06466]
Cd22 (110551569): B-cell receptor CD22 isoform X1 [K06467]
Cd24 (110548278): signal transducer CD24 [K06469]
110566276: signal transducer CD24-like [K06469]
110543138: myeloid cell surface antigen CD33-like [K06473]
110553736: myeloid cell surface antigen CD33-like isoform X1 [K06473]
Cd34 (110563673): hematopoietic progenitor cell antigen CD34 isoform X1 [K06474]
Cd37 (110546857): leukocyte antigen CD37 isoform X1 [K06475]
Itga2b (110551893): integrin alpha-IIb isoform X1 [K06476]
Itga1 (110565673): integrin alpha-1 isoform X1 [K06480]
Itga2 (110561085): integrin alpha-2 [K06481]
Itga3 (110551197): integrin alpha-3 isoform X2 [K06482]
Itga4 (110552201): integrin alpha-4 [K06483]
Itga5 (110557599): integrin alpha-5 isoform X1 [K06484]
Itga6 (110563280): integrin alpha-6 isoform X3 [K06485]
Itgb3 (110545659): integrin beta-3 [K06493]
Tfrc (110547651): transferrin receptor protein 1 [K06503]
Gypa (110547827): glycophorin-A isoform X1 [K06575]
110542965: MHC class II antigen [K06752]
110543034: MHC class II antigen [K06752]
110543060: MHC class II antigen [K06752]
110543088: MHC class II antigen [K06752]
110543117: MHC class II antigen [K06752]
110543181: MHC class II antigen [K06752]
110543223: MHC class II antigen [K06752]
110543234: MHC class II antigen [K06752]
110543301: MHC class II antigen [K06752]
110543331: MHC class II antigen [K06752]
110544088: MHC class II antigen [K06752]
Thpo (110549398): thrombopoietin isoform X1 [K06854]
Anpep (110562226): aminopeptidase N [K11140; EC 3.4.11.2]
